RPS11: predicted functional interactions
Reactome functional interaction network. Organism: Homo sapiens.

RPS11 has a predicted functional interaction (classifier score) with AATF (0.89), DENR (0.93), DIMT1 (0.93), DNTTIP2 (0.89), DRG1 (0.89), EEF1A2 (0.89), EIF1 (0.89), EIF1B (0.89), EIF2S3B (0.94), EIF3CL (0.89), EIF5A (0.92), EXOSC10 (0.93), IGF2BP3 (0.89), LARP1 (0.89), MCTS1 (0.94), MRPL18 (0.89), MRPL43 (0.88), NAT10 (0.93), NGDN (0.89), NPM1 (0.88), RACK1 (0.97), RPL10L (0.98), RPL26L1 (0.99), RPL36AL (0.98), RPL39L (0.93), RPL3L (0.94), RPLP0P6 (0.99), RPS10P5 (0.95), RPS26P11 (0.93), RPS4Y2 (0.92), SERBP1 (0.91), TUFM (0.95).